Pathway: Glycosaminoglycan degradation - Ovis aries (sheep)
KEGG pathway oas00531
Organism: Ovis aries (sheep) (Eukaryotes > Animals > Mammals > Artiodactyla)
Genes are placed on KEGG's reference pathway by orthology. The organism may not use every step.
Class: Metabolism > Glycan biosynthesis and metabolism

Heparan sulfate degradation (module M00078, complete in this genome):
1. Heparan sulfate <=> (GlcA)2 (GlcN)1 (GlcNAc)1 (LIdoA)1 (S)4. Heparan sulfate + H2O <=> Heparan sulfate + G13034 (R07811, EC 3.2.1.166, 3.2.1.-). Catalysed by heparanase: HPSE (101118612); heparanase 2: HPSE2 (114110341).
2. (GlcA)2 (GlcN)1 (GlcNAc)1 (LIdoA)1 (S)4 => (GlcA)2 (GlcN)1 (GlcNAc)1 (LIdoA)1 (S)3. G13034 + H2O <=> G13035 + Sulfate (R07812, EC 3.1.6.13). Catalysed by iduronate 2-sulfatase: IDS (101116540).
3. (GlcA)2 (GlcN)1 (GlcNAc)1 (LIdoA)1 (S)3 => (GlcA)2 (GlcN)1 (GlcNAc)1 (S)3. G13035 + H2O <=> G13036 + L-Iduronic acid (R07813, EC 3.2.1.76). Catalysed by L-iduronidase: IDUA (101105916).
4. (GlcA)2 (GlcN)1 (GlcNAc)1 (S)3 => (GlcA)2 (GlcN)1 (GlcNAc)1 (S)2. G13036 + H2O <=> G13037 + Sulfate (R07814, EC 3.10.1.1). Catalysed by N-sulfoglucosamine sulfohydrolase: SGSH (101121184).
5. (GlcA)2 (GlcN)1 (GlcNAc)1 (S)2 => (GlcA)2 (GlcNAc)2 (S)2. Acetyl-CoA + G13037 <=> CoA + G13038 (R07815, EC 2.3.1.78). Catalysed by heparan-alpha-glucosaminide N-acetyltransferase: HGSNAT (101102037).
6. (GlcA)2 (GlcNAc)2 (S)2 => (GlcA)2 (GlcNAc)1 (S)2. G13038 + H2O <=> G13039 + N-Acetyl-D-glucosamine (R07816, EC 3.2.1.50). Catalysed by alpha-N-acetylglucosaminidase: NAGLU (101102252).
7. (GlcA)2 (GlcNAc)1 (S)2 => (GlcA)2 (GlcNAc)1 (S)1. Reaction R07817. No gene is listed for this step.
8. (GlcA)2 (GlcNAc)1 (S)1 => (GlcA)1 (GlcNAc)1 (S)1. G13040 + H2O <=> G09660 + D-Glucuronate (R07818, EC 3.2.1.31). Catalysed by beta-glucuronidase: GUSB (101108802), 105605805.
9. (GlcA)1 (GlcNAc)1 (S)1 => (GlcA)1 (GlcNAc)1. G09660 + H2O <=> G02632 + Sulfate (R07819, EC 3.1.6.14). Catalysed by N-acetylglucosamine-6-sulfatase: GNS (101110316).

Keratan sulfate degradation (module M00079, complete in this genome):
1. Keratan sulfate => (Gal)2 (GlcNAc)2 (S)3. Reaction R07805. No gene is listed for this step.
2. (Gal)2 (GlcNAc)2 (S)3 => (Gal)2 (GlcNAc)2 (S)2. G01945 + H2O <=> G01977 + Sulfate (R07806, EC 3.1.6.4). Catalysed by N-acetylgalactosamine-6-sulfatase: GALNS (101107214).
3. (Gal)2 (GlcNAc)2 (S)2 => (Gal)1 (GlcNAc)2 (S)2. G01977 + H2O <=> G13073 + D-Galactose (R07807, EC 3.2.1.23). Catalysed by beta-galactosidase: GLB1 (101112930).
4. (Gal)1 (GlcNAc)2 (S)2 => (Gal)1 (GlcNAc)2 (S)1. G13073 + H2O <=> G13074 + Sulfate (R07808, EC 3.1.6.14). Catalysed by N-acetylglucosamine-6-sulfatase: GNS.
5. (Gal)1 (GlcNAc)2 (S)1 => (Gal)1 (GlcNAc)1 (S)1. G13074 + H2O <=> G01391 + N-Acetyl-D-glucosamine (R07809, EC 3.2.1.52). Catalysed by hexosaminidase: HEXA (100145856), HEXB (101111906), 101112162.
- Alternative to steps 4-5: (Gal)1 (GlcNAc)2 (S)2 => (Gal)1 (GlcNAc)1 (S)1. G13073 + H2O <=> G01391 + N-Acetyl-D-glucosamine 6-sulfate (R07810, EC 3.2.1.52). Catalysed by hexosaminidase: HEXA, HEXB, 101112162.

Dermatan sulfate degradation (module M00076, complete in this genome):
1. Dermatan sulfate => (GalNAc)2 (GlcA)1 (LIdoA)1 (S)3. Reaction R07820. No gene is listed for this step.
2. (GalNAc)2 (GlcA)1 (LIdoA)1 (S)3 => (GalNAc)2 (GlcA)1 (LIdoA)1 (S)2. G13041 + H2O <=> G13042 + Sulfate (R07821, EC 3.1.6.13). Catalysed by iduronate 2-sulfatase: IDS.
3. (GalNAc)2 (GlcA)1 (LIdoA)1 (S)2 => (GalNAc)2 (GlcA)1 (S)2. G13042 + H2O <=> G12336 + L-Iduronic acid (R07822, EC 3.2.1.76). Catalysed by L-iduronidase: IDUA.
4. (GalNAc)2 (GlcA)1 (S)2 => (GalNAc)2 (GlcA)1 (S)1. G12336 + H2O <=> G13043 + Sulfate (R07823, EC 3.1.6.12). Catalysed by arylsulfatase B: ARSB (101108314).
5. (GalNAc)2 (GlcA)1 (S)1 => DWA-2. G13043 + H2O <=> DWA-2 + N-Acetylgalactosamine (R07824, EC 3.2.1.35). Catalysed by hyaluronoglucosaminidase: 101101889, 101102143, HYAL4 (101106519), 101107188, HYAL1 (101121207), HYAL3 (101121461), HYAL2 (443154).

Further reactions:
- (GalNAc)2 (GlcA)1 (S)2 => DWA-2. G12336 + H2O <=> DWA-2 + N-Acetylgalactosamine 4-sulfate (R07825, EC 3.2.1.35). Catalysed by hyaluronoglucosaminidase: 101101889, 101102143, HYAL4, 101107188, HYAL1, HYAL3, HYAL2.
- Hyaluronic acid => (GlcA)2 (GlcNAc)2. Hyaluronic acid + H2O <=> Hyaluronic acid + G00526 (R10905, EC 3.2.1.35). Catalysed by hyaluronoglucosaminidase: 101101889, 101102143, HYAL4, 101107188, HYAL1, HYAL3, HYAL2.
- (GlcA)2 (GlcNAc)2 => (GlcA)1 (GlcNAc)2. G00526 + H2O <=> G00711 + D-Glucuronate (R10830, EC 3.2.1.31). Catalysed by beta-glucuronidase: GUSB, 105605805.

Modules complete in this genome:
- Dermatan sulfate degradation (M00076)
- Chondroitin sulfate degradation (M00077)
- Heparan sulfate degradation (M00078)
- Keratan sulfate degradation (M00079)
